Tricarboxylic acid cycle in Cynoglossus semilaevis

Class: Carbohydrate metabolism. Proteins placed by automatic annotation (unreviewed entries).

Sub-pathway: isocitrate from oxaloacetate
Step 1 of 2: citrate synthase (unknown stereospecificity) (EC 2.3.3.16); citrate (Si)-synthase (EC 2.3.3.1). Genes: ENSCSEG00000015088.1 (A0A3P8WDF6)
  oxaloacetate + acetyl-CoA + H2O = citrate + CoA + H(+) [RHEA:16845]
Step 2 of 2: aconitate hydratase (EC 4.2.1.3). Genes: ENSCSEG00000006701.1 (A0A3P8V4X0), ENSCSEG00000020501.1 (A0A3P8WYX1)
  citrate = D-threo-isocitrate [RHEA:10336]

Sub-pathway: succinate from succinyl-CoA (ligase route)
Step 1 of 1: succinate--CoA ligase (ADP-forming) (EC 6.2.1.5). Genes: SUCLA2 (A0A3P8X3P5)
  succinate + ATP + CoA = succinyl-CoA + ADP + phosphate [RHEA:17661]
Step 1 of 1: succinate--CoA ligase (ADP-forming) (EC 6.2.1.5); succinate--CoA ligase (GDP-forming) (EC 6.2.1.4). Genes: SUCLG1 (A0A3P8VMU0)
  succinate + ATP + CoA = succinyl-CoA + ADP + phosphate [RHEA:17661]
  GTP + succinate + CoA = succinyl-CoA + GDP + phosphate [RHEA:22120]
Step 1 of 1: succinate--CoA ligase (GDP-forming) (EC 6.2.1.4). Genes: SUCLG2 (A0A3P8V1U4), ENSCSEG00000005450.1 (A0A3P8V1V0)
  GTP + succinate + CoA = succinyl-CoA + GDP + phosphate [RHEA:22120]

Sub-pathway: fumarate from succinate (eukaryal route)
Step 1 of 1: succinate dehydrogenase (EC 1.3.5.1). Genes: ENSCSEG00000011447.1 (A0A3P8VWY3)
  a quinone + succinate = fumarate + a quinol [RHEA:40523]
  (R)-malate + a quinone = enol-oxaloacetate + a quinol [RHEA:79827]
  (S)-malate + a quinone = enol-oxaloacetate + a quinol [RHEA:79831]
  a ubiquinone + succinate = a ubiquinol + fumarate [RHEA:13713]
Step 1 of 1: succinate dehydrogenase (EC 1.3.5.1). Genes: ENSCSEG00000002012.1 (A0A3P8UMI0)
  a quinone + succinate = fumarate + a quinol [RHEA:40523]
  (S)-malate + a quinone = enol-oxaloacetate + a quinol [RHEA:79831]
  (R)-malate + a quinone = enol-oxaloacetate + a quinol [RHEA:79827]

Sub-pathway: (S)-malate from fumarate
Step 1 of 1: fumarate hydratase (EC 4.2.1.2). Genes: FH (A0A3P8WW97)
  (S)-malate = fumarate + H2O [RHEA:12460]
